Pentose phosphate pathway in Amphritea atlantica

Class: Carbohydrate degradation. Proteins placed by automatic annotation (unreviewed entries).

Sub-pathway: D-ribose 5-phosphate from D-ribulose 5-phosphate (non-oxidative stage)
Step 1 of 1: ribose-5-phosphate isomerase (EC 5.3.1.6). Genes: rpiA (SAMN03080615_03221, A0A1H9JYI0)
  aldehydo-D-ribose 5-phosphate = D-ribulose 5-phosphate [RHEA:14657]

Sub-pathway: D-glyceraldehyde 3-phosphate and beta-D-fructose 6-phosphate from D-ribose 5-phosphate and D-xylulose 5-phosphate (non-oxidative stage)
Step 2 of 3: transaldolase (EC 2.2.1.2). Genes: tal (SAMN03080615_01609, A0A1H9GCZ7)
  D-sedoheptulose 7-phosphate + D-glyceraldehyde 3-phosphate = D-erythrose 4-phosphate + beta-D-fructose 6-phosphate [RHEA:17053]

Sub-pathway: D-ribulose 5-phosphate from D-glucose 6-phosphate (oxidative stage)
Step 1 of 3: glucose-6-phosphate dehydrogenase (NADP(+)) (EC 1.1.1.49); glucose-6-phosphate dehydrogenase [NAD(P)(+)] (EC 1.1.1.363). Genes: zwf (SAMN03080615_01752, A0A1H9GL82)
  D-glucose 6-phosphate + NADP(+) = 6-phospho-D-glucono-1,5-lactone + NADPH + H(+) [RHEA:15841]
Step 2 of 3: 6-phosphogluconolactonase (EC 3.1.1.31). Genes: pgl (SAMN03080615_01751, A0A1H9GLL6)
  6-phospho-D-glucono-1,5-lactone + H2O = 6-phospho-D-gluconate + H(+) [RHEA:12556]
